Pathway: Pyrimidine metabolism - Bacterium AB1
KEGG pathway baab00240
Organism: Bacterium AB1 (Prokaryotes > Bacteria > unclassified Bacteria)
The steps and any description are KEGG's general ones. This genome's genes are matched to them by orthology.
Only part of this genome's gene assignments is listed here.
Class: Metabolism > Nucleotide metabolism

Reactions
- UDP => dUDP. dUDP + Thioredoxin disulfide + H2O <=> Thioredoxin + UDP (R02018, EC 1.17.4.1). Catalysed by ribonucleoside-diphosphate reductase alpha chain: nrdZ (AB837_00030); ribonucleoside-diphosphate reductase beta chain: nrdB (AB837_00031).
- dUTP => dUMP. dUTP + H2O <=> dUMP + Diphosphate (R02100, EC 3.6.1.23). Catalysed by dUTP diphosphatase: dut (AB837_00047).
- UTP => CTP. ATP + UTP + Ammonia <=> ADP + Orthophosphate + CTP (R00571, EC 6.3.4.2). Catalysed by CTP synthase: pyrG (AB837_00089).
- UTP => CTP. ATP + UTP + L-Glutamine + H2O <=> ADP + Orthophosphate + CTP + L-Glutamate (R00573, EC 6.3.4.2). Catalysed by CTP synthase: pyrG.
- CDP => dCDP. dCDP + Thioredoxin disulfide + H2O <=> Thioredoxin + CDP (R02024, EC 1.17.4.1). Catalysed by ribonucleoside-diphosphate reductase alpha chain: nrdZ; ribonucleoside-diphosphate reductase beta chain: nrdB.
